1056496.3 (emmamglass/ProbioticsAndWomensHealth): Fluorobenzoate degradation
Organism: Stutzerimonas nosocomialis
7 reactions and 5 genes.
The model file names no subsystems; reactions are grouped by the subsystem or pathway that their identifiers have in BiGG, VMH, KEGG or MetaCyc, so a group may be only a fragment of its pathway.
The model names genes by KEGG entries, such as hhg:XM38_005600. These are probably homologs, not this organism's own genes.

- 5-Fluoromuconolactone + H2O <-> F- + 2 H+ + Maleylacetate in the cytosol. 5-fluoromuconolactone lactonohydrolase (EC 3.1.1.45), encoded by hhg:XM38_005600 or xba:C7S18_18470 or aba:Acid345_2787 or llu:AKJ09_01258.
- 4-Fluoromuconolactone + H2O <-> 2 H+ + F- + Maleylacetate in the cytosol. 4-fluoromuconolactone lactonohydrolase (EC 3.1.1.45), encoded by hhg:XM38_005600 or xba:C7S18_18470 or aba:Acid345_2787 or llu:AKJ09_01258.
- 4-Fluorobenzoate + NADH + O2 + H+ <-> 4-Fluorocyclohexadiene-cis,cis-1,2-diol-1-carboxylate + NAD in the cytosol. 4-fluorobenzoate,NADH:oxygen oxidoreductase (1,2-hydroxylating) (EC 1.14.12.10), encoded by hoh:Hoch_5279.
- 2-Fluorobenzoate + NADH + O2 + H+ <-> 2-Fluorocyclohexadiene-cis,cis-1,2-diol-1-carboxylate + NAD in the cytosol. 2-fluorobenzoate,NADH:oxygen oxidoreductase (1,2-hydroxylating) (EC 1.14.12.10), encoded by hoh:Hoch_5279.
- 3-Fluorobenzoate + NADH + O2 + H+ <-> 3-Fluorocyclohexadiene-cis,cis-1,2-diol-1-carboxylate + NAD in the cytosol. 3-fluorobenzoate,NADH:oxygen oxidoreductase (1,2-hydroxylating) (EC 1.14.12.10), encoded by hoh:Hoch_5279.
- NADH + O2 + H+ + 2-Fluorobenzoate <-> 6-Fluorocyclohexadiene-cis,cis-1,2-diol-1-carboxylate + NAD in the cytosol. 2-fluorobenzoate,NADH:oxygen oxidoreductase (1,2-hydroxylating) (EC 1.14.12.10), encoded by hoh:Hoch_5279.
- NADH + O2 + H+ + 3-Fluorobenzoate <-> 5-Fluorocyclohexadiene-cis,cis-1,2-diol-1-carboxylate + NAD in the cytosol. 3-fluorobenzoate,NADH:oxygen oxidoreductase (1,2-hydroxylating) (EC 1.14.12.10), encoded by hoh:Hoch_5279.